Pyruvate fermentation in Bacteroides fluxus YIT 12057

Class: Fermentation. Proteins placed by automatic annotation (unreviewed entries).

Sub-pathway: formate from pyruvate
Step 1 of 1: formate C-acetyltransferase (EC 2.3.1.54). Genes: HMPREF9446_01025 (F3PQM9)
  formate + acetyl-CoA = pyruvate + CoA [RHEA:11844]
